Isopentenyl diphosphate biosynthesis via DXP pathway in Methylobacterium variabile

Class: Isoprenoid biosynthesis. Proteins placed by automatic annotation (unreviewed entries).

Sub-pathway: isopentenyl diphosphate from 1-deoxy-D-xylulose 5-phosphate
Step 1 of 6: 1-deoxy-D-xylulose-5-phosphate reductoisomerase (EC 1.1.1.267). Genes: dxr (VQ02_01730, A0A0J6T624)
  2-C-methyl-D-erythritol 4-phosphate + NADP(+) = 1-deoxy-D-xylulose 5-phosphate + NADPH + H(+) [RHEA:13717]
Step 3 of 6: 4-(cytidine 5'-diphospho)-2-C-methyl-D-erythritol kinase (EC 2.7.1.148). Genes: ispE (VQ02_24005, A0A0J6SAW5)
  4-CDP-2-C-methyl-D-erythritol + ATP = 4-CDP-2-C-methyl-D-erythritol 2-phosphate + ADP + H(+) [RHEA:18437]
Step 4 of 6: 2-C-methyl-D-erythritol 2,4-cyclodiphosphate synthase (EC 4.6.1.12); 2-C-methyl-D-erythritol 4-phosphate cytidylyltransferase (EC 2.7.7.60). Genes: ispDF (VQ02_26100, A0A0J6UYA4)
  4-CDP-2-C-methyl-D-erythritol 2-phosphate = 2-C-methyl-D-erythritol 2,4-cyclic diphosphate + CMP [RHEA:23864]
  2-C-methyl-D-erythritol 4-phosphate + CTP + H(+) = 4-CDP-2-C-methyl-D-erythritol + diphosphate [RHEA:13429]
Step 5 of 6: (E)-4-hydroxy-3-methylbut-2-enyl-diphosphate synthase (flavodoxin) (EC 1.17.7.3). Genes: ispG (VQ02_01565, A0A0J6TAK9)
  (2E)-4-hydroxy-3-methylbut-2-enyl diphosphate + oxidized [flavodoxin] + H2O + 2 H(+) = 2-C-methyl-D-erythritol 2,4-cyclic diphosphate + reduced [flavodoxin] [RHEA:43604]
Step 6 of 6: 4-hydroxy-3-methylbut-2-enyl diphosphate reductase (EC 1.17.7.4). Genes: ispH (VQ02_19535, A0A0J6SG33), ispH (VQ02_02570, A0A0J6TAG3)
  isopentenyl diphosphate + 2 oxidized [2Fe-2S]-[ferredoxin] + H2O = (2E)-4-hydroxy-3-methylbut-2-enyl diphosphate + 2 reduced [2Fe-2S]-[ferredoxin] + 2 H(+) [RHEA:24488]
  dimethylallyl diphosphate + 2 oxidized [2Fe-2S]-[ferredoxin] + H2O = (2E)-4-hydroxy-3-methylbut-2-enyl diphosphate + 2 reduced [2Fe-2S]-[ferredoxin] + 2 H(+) [RHEA:24825]
